MapMan bin: Protein translocation > nucleus > nucleocytoplasmic transport > nuclear pore complex (NPC) > inner ring
Species: Panicum hallii
Database: MapMan bin assignment (PLAZA 5.0)
Identifier: 23.5.1.1.2
Parent bin: Protein translocation > nucleus > nucleocytoplasmic transport > nuclear pore complex (NPC)
Child terms with annotated genes: Protein translocation > nucleus > nucleocytoplasmic transport > nuclear pore complex (NPC) > inner ring > scaffold nucleoporin (NUP205) (1); Protein translocation > nucleus > nucleocytoplasmic transport > nuclear pore complex (NPC) > inner ring > scaffold nucleoporin (NUP155) (1); Protein translocation > nucleus > nucleocytoplasmic transport > nuclear pore complex (NPC) > inner ring > scaffold nucleoporin (CPR5) (2)

Protein translocation > nucleus > nucleocytoplasmic transport > nuclear pore complex (NPC) > inner ring > scaffold nucleoporin (NUP205) (1):
Pahal.1G079100

Protein translocation > nucleus > nucleocytoplasmic transport > nuclear pore complex (NPC) > inner ring > scaffold nucleoporin (NUP155) (1):
Pahal.9G549200

Protein translocation > nucleus > nucleocytoplasmic transport > nuclear pore complex (NPC) > inner ring > scaffold nucleoporin (CPR5) (2):
- Pahal.1G413600
- Pahal.5G042600
